A KEGG organism pathway
Organism: Scyliorhinus canicula (smaller spotted catshark) (Eukaryotes > Animals > other Vertebrates > Cartilaginous fishes)
Projected from a reference pathway through KEGG orthologs, so not all of it need apply to this organism.

Interactions and regulation (reference wiring, genes placed by orthology):
  cdh31 activates ctnnb1.
  ctnnb1 is linked to ctnna2/ctnna1 and arhgap10 (relation type not given).
  arhgap10 activates actb2 group (actb2, 119952863 [ACTB_G1], 119953286 [ACTB_G1], 119972190 [ACTB_G1], 119972191 [ACTB_G1], 119972192 [ACTB_G1], 119972193 [ACTB_G1], 119972194 [ACTB_G1], 119972195 [ACTB_G1], 119972196 [ACTB_G1], 119972351 [ACTB_G1], 119972353 [ACTB_G1], 119972355 [ACTB_G1]).
  cbl/119974787 [CBL] ubiquitinates met.
  met phosphorylates gab1.
  gab1 activates pik3r3b/pik3cb/pik3cd and crkl/crk.
  pik3r3b/pik3cb/pik3cd activates cdc42.
  cdc42 activates 119954648 [WASL].
  119954648 [WASL] activates actr3 group (actr3, arpc5lb, arpc4, arpc3, arpc2, 119971655 [ACTR2], 119966545 [ACTR3], 119964713 [ARPC5], 119978237 [ARPC1A_B], 119978427 [ARPC1A_B]).
  actr3 group activates actb2 group.
  crkl/crk activates dock1.
  dock1 activates 119956345 [RAC1] group (119956345 [RAC1], 119956346 [RAC1], 119973807 [RAC1], 119978625 [RAC1]).
  119956345 [RAC1] group activates wasf1.
  wasf1 activates actr3 group.
  src activates hcls1/119971992 [CTTN] and 119972287 [PTK2].
  hcls1/119971992 [CTTN] activates dnm3a/119955849 [DNM1_3]/119956993 [DNM1_3].
  119972287 [PTK2] activates bcar1.
  119958607 [FN1] activates 119958086 [ITGA5]/119966494 [ITGB1]/119966496 [ITGB1].
  119958086 [ITGA5]/119966494 [ITGB1]/119966496 [ITGB1] activates ilk.
  119976102 [ARHGEF26] activates 119951721 [RHOG]/119977203 [RHOG]/119977638 [RHOG].
  119951721 [RHOG]/119977203 [RHOG]/119977638 [RHOG] activates elmo1/elmo3/119969395 [ELMO2].
  elmo1/elmo3/119969395 [ELMO2] activates dock1.
  rhoaa/rhocb/119973842 [RHOA] activates actb2 group.
  119956225 [VCL] activates actb2 group.

Genes:
  pik3cb (119976073): phosphatidylinositol-4,5-bisphosphate 3-kinase catalytic subunit alpha/beta/delta [K00922; EC 2.7.1.153]
  pik3cd (119979309): phosphatidylinositol-4,5-bisphosphate 3-kinase catalytic subunit alpha/beta/delta [K00922; EC 2.7.1.153]
  119955849: dynamin-1 isoform X1 [K01528; EC 3.6.5.5]
  119956993: dynamin-2-like [K01528; EC 3.6.5.5]
  dnm3a (119964882): (RefSeq) dynamin 3a isoform X1 [K01528; EC 3.6.5.5]
  ctnnb1 (119965779): catenin beta 1 [K02105]
  pik3r3b (119964550): phosphoinositide-3-kinase regulatory subunit alpha/beta/delta [K02649]
  119956345: ras-related C3 botulinum toxin substrate 1-like [K04392]
  119956346: ras-related C3 botulinum toxin substrate 1-like [K04392]
  119973807: ras-related C3 botulinum toxin substrate 1-like [K04392]
  119978625: ras-related C3 botulinum toxin substrate 1 [K04392]
  cdc42 (119950838): (RefSeq) cell division control protein 42 homolog isoform X1 [K04393]
  crkl (119964344): C-crk adapter molecule crk [K04438]
  crk (119975160): C-crk adapter molecule crk [K04438]
  rhoaa (119955664): (RefSeq) rho-related GTP-binding protein RhoA-A [K04513]
  119973842: transforming protein RhoA-like isoform X1 [K04513]
  rhocb (119978228): (RefSeq) rho-related GTP-binding protein RhoA-D [K04513]
  119963575: clathrin light chain A-like isoform X1 [K04644]
  119965194: clathrin light chain A-like isoform X1 [K04644]
  119973607: clathrin light chain A-like [K04644]
  119973016: clathrin heavy chain 1-like isoform X1 [K04646]
  119975106: clathrin heavy chain 1 isoform X1 [K04646]
  cbl (119953955): E3 ubiquitin-protein ligase CBL [K04707; EC 2.3.2.27]
  119974787: E3 ubiquitin-protein ligase CBL [K04707; EC 2.3.2.27]
  met (119955000): (RefSeq) hepatocyte growth factor receptor isoform X1 [K05099; EC 2.7.10.1]
  cdh31 (119971216): cadherin 1, type 1, E-cadherin [K05689]
  ctnna2 (119963875): (RefSeq) catenin alpha-2 isoform X1 [K05691]
  ctnna1 (119965121): (RefSeq) catenin alpha-1 isoform X1 [K05691]
  119952863: actin-like isoform X1 [K05692]
  119953286: actin-like [K05692]
  119972190: actin, cytoplasmic A3a-like [K05692]
  119972191: actin, cytoplasmic A3a-like [K05692]
  119972192: actin, cytoplasmic A3a-like isoform X1 [K05692]
  119972193: actin, cytoplasmic A3a-like [K05692]
  119972194: actin, non-muscle 6.2-like [K05692]
  119972195: actin, cytoplasmic A3a [K05692]
  119972196: actin, clone 403-like [K05692]
  119972351: actin-3-like isoform X1 [K05692]
  119972353: actin, cytoplasmic type 5-like isoform X1 [K05692]
  119972355: actin, cytoplasmic type 5-like [K05692]
  actb2 (119979110): (RefSeq) actin, cytoplasmic 2 [K05692]
  119956225: vinculin isoform X1 [K05700]
  src (119969619): proto-oncogene tyrosine-protein kinase Src-like isoform X1 [K05704; EC 2.7.10.2]
  119958607: fibronectin-like isoform X1 [K05717]
  119966494: integrin beta-1-A-like isoform X1 [K05719]
  119966496: LOW QUALITY PROTEIN: integrin beta-1-like [K05719]
  119972287: focal adhesion kinase 1 isoform X1 [K05725; EC 2.7.10.2]
  bcar1 (119971350): breast cancer anti-estrogen resistance 1 [K05726]
  wasf1 (119967103): (RefSeq) wiskott-Aldrich syndrome protein family member 1 isoform X1 [K05753]
  arpc5lb (119955433): (RefSeq) actin related protein 2/3 complex, subunit 5-like, b [K05754]
  119964713: actin-related protein 2/3 complex subunit 5-like [K05754]
  arpc4 (119973904): (RefSeq) actin-related protein 2/3 complex subunit 4 isoform X1 [K05755]
  arpc3 (119961783): (RefSeq) actin-related protein 2/3 complex subunit 3 [K05756]
  119978237: actin-related protein 2/3 complex subunit 1A isoform X1 [K05757]
  119978427: actin-related protein 2/3 complex subunit 1B-A-like [K05757]
  arpc2 (119962221): (RefSeq) actin-related protein 2/3 complex subunit 2 isoform X1 [K05758]
  119971992: src substrate protein p85-like isoform X1 [K06106]
  hcls1 (119973476): (RefSeq) hematopoietic lineage cell-specific protein [K06106]
  ilk (119977385): (RefSeq) integrin-linked protein kinase [K06272; EC 2.7.11.1]
  119954684: caveolin 1 [K06278]
  119958086: integrin alpha-5-like [K06484]
  119951721: rho-related GTP-binding protein RhoG-like [K07863]
  119977203: rho-related GTP-binding protein RhoG [K07863]
  119977638: rho-related GTP-binding protein RhoG-like [K07863]
  gab1 (119963385): GRB2-associated-binding protein 1 [K09593]
  elmo1 (119965913): engulfment and cell motility protein 1 [K12366]
  dock1 (119979444): dedicator of cytokinesis protein 1 [K13708]
  mad2l2 (119979615): mitotic spindle assembly checkpoint protein MAD2B [K13728]
  arhgap10 (119963208): Rho GTPase-activating protein 10 [K13736]
  cd2ap (119967389): (RefSeq) CD2-associated protein isoform X1 [K13738]
  119976102: Rho guanine nucleotide exchange factor 26 [K13744]
  119953086: septin-9-like isoform X1 [K16938]
  septin3 (119956558): (RefSeq) neuronal-specific septin-3 isoform X1 [K16938]
  119978086: uncharacterized protein LOC119978086 isoform X1 [K16938]
  119951399: septin-6 isoform X1 [K16939]
  119963102: septin-11 isoform X1 [K16939]
  119965355: septin-8-A-like [K16939]
  zgc:63587 (119963613): septin-2 isoform X1 [K16942]
  septin2 (119975454): (RefSeq) septin-2 isoform X1 [K16942]
  119971655: actin-related protein 2 isoform X1 [K17260]
  shc2 (119953500): SHC-transforming protein 2 [K17447]
  shc3 (119970329): SHC-transforming protein 3 [K17448]
  119974475: SHC-transforming protein 4 [K17449]
  actr3 (119962053): (RefSeq) actin-related protein 3 isoform X1 [K18584]
  119966545: actin-related protein 3B isoform X1 [K18584]
  119969395: engulfment and cell motility protein 2 [K18985]
  elmo3 (119971488): engulfment and cell motility protein 3 [K19241]
  119954648: neural Wiskott-Aldrich syndrome protein-like isoform X1 [K23612]

The pathway described above: Bacterial invasion of epithelial cells - Scyliorhinus canicula (smaller spotted catshark)
KEGG pathway scau05100
Class: Human Diseases > Infectious disease: bacterial
